Pathway: Bacterial secretion system - Tepidiforma bonchosmolovskayae
KEGG pathway tbh03070
Organism: Tepidiforma bonchosmolovskayae (Prokaryotes > Bacteria > Chloroflexota > Tepidiforma)
Derived from the reference map by orthology, which does not show that the pathway is active here.
Class: Environmental Information Processing > Membrane transport

Genes:
secD (Tbon_03450): protein translocase subunit SecD [K03072]
secF (Tbon_03455): protein translocase subunit SecF [K03074]
secE (Tbon_01400): preprotein translocase subunit SecE [K03073]
secG (Tbon_01860): preprotein translocase subunit SecG [K03075]
secY (Tbon_09490): preprotein translocase subunit SecY [K03076]
yajC (Tbon_03445): preprotein translocase subunit YajC [K03210]
Tbon_07985: preprotein translocase subunit SecA [K03070; EC 7.4.2.8]
ftsY (Tbon_12510): signal recognition particle-docking protein FtsY [K03110]
Tbon_10075: signal recognition particle protein [K03106; EC 3.6.5.4]
tatA (Tbon_00055): twin-arginine translocase TatA/TatE family subunit [K03116]
tatB (Tbon_01810): twin-arginine translocase subunit TatB [K03117]
tatC (Tbon_01815): twin-arginine translocase subunit TatC [K03118]
